# Propanoate metabolism - Moniliophthora roreri
KEGG pathway mrr00640
Organism: Moniliophthora roreri (Eukaryotes > Fungi > Basidiomycetes > Agaricomycetes)
Derived from the reference map by orthology, which does not show that the pathway is active here.
Class: Metabolism > Carbohydrate metabolism

[Malonate semialdehyde pathway, propanoyl-CoA => acetyl-CoA (module M00013, complete in this genome)]
Step 1: Propanoyl-CoA <=> Propenoyl-CoA. Propanoyl-CoA + Oxygen <=> Propenoyl-CoA + Hydrogen peroxide (R12356, EC 1.3.3.6). Catalysed by acyl-CoA oxidase: Moror_4016, Moror_7301, Moror_10450, Moror_16647, Moror_15174.
Step 2: Propenoyl-CoA <=> 3-Hydroxypropionyl-CoA. 3-Hydroxypropionyl-CoA <=> Propenoyl-CoA + H2O (R03045, EC 4.2.1.17, 4.2.1.-). Catalysed by enoyl-CoA hydratase: Moror_16326; multifunctional beta-oxidation protein: Moror_12682.
Step 3: 3-Hydroxypropionyl-CoA => 3-Hydroxypropanoate. 3-Hydroxypropanoate + CoA <=> 3-Hydroxypropionyl-CoA + H2O (R03158, EC 3.1.2.4). Catalysed by 3-hydroxyisobutyryl-CoA hydrolase: Moror_8343.
Step 4: 3-Hydroxypropanoate <=> 3-Oxopropanoate. 3-Hydroxypropanoate + NAD+ <=> 3-Oxopropanoate + NADH + H+ (R01608, EC 1.1.1.59). Catalysed by 3-hydroxyisobutyrate/3-hydroxypropionate dehydrogenase: Moror_17718.
Step 5: 3-Oxopropanoate => Acetyl-CoA. 3-Oxopropanoate + CoA + NAD+ <=> Acetyl-CoA + CO2 + NADH + H+ (R00705, EC 1.2.1.18, 1.2.1.27). Catalysed by malonate-semialdehyde dehydrogenase (acetylating) / methylmalonate-semialdehyde dehydrogenase: Moror_461. Alternatively: 3-Oxopropanoate + CoA + NADP+ <=> Acetyl-CoA + CO2 + NADPH + H+ (R00706, EC 1.2.1.18). Catalysed by malonate-semialdehyde dehydrogenase (acetylating) / methylmalonate-semialdehyde dehydrogenase: Moror_461.

[Further reactions]
  2-Methylcitrate => (Z)-But-2-ene-1,2,3-tricarboxylate. 2-Methylcitrate <=> (Z)-But-2-ene-1,2,3-tricarboxylate + H2O (R04424, EC 4.2.1.79). Catalysed by 2-methylcitrate dehydratase: Moror_6806.
  Propanoyl-CoA <=> Propionyladenylate. Propionyladenylate + CoA <=> AMP + Propanoyl-CoA (R00926, EC 6.2.1.1). Catalysed by acetyl-CoA synthetase: Moror_1125.
  Propionyladenylate <=> Propanoate. ATP + Propanoate <=> Diphosphate + Propionyladenylate (R01354, EC 6.2.1.1). Catalysed by acetyl-CoA synthetase: Moror_1125.
  Thiamin diphosphate + 2-Oxobutanoate => 2-(alpha-Hydroxypropyl)thiamine diphosphate. 2-Oxobutanoate + Thiamin diphosphate <=> 2-(alpha-Hydroxypropyl)thiamine diphosphate + CO2 (R10996, EC 1.2.4.4). Catalysed by 2-oxoisovalerate dehydrogenase E1 component subunit alpha: Moror_12398; 2-oxoisovalerate dehydrogenase E1 component subunit beta: Moror_8366.
  2-(alpha-Hydroxypropyl)thiamine diphosphate + Enzyme N6-(lipoyl)lysine <=> Enzyme N6-(S-propyldihydrolipoyl)lysine + Thiamin diphosphate (R10997, EC 1.2.4.4). Catalysed by 2-oxoisovalerate dehydrogenase E1 component subunit alpha: Moror_12398; 2-oxoisovalerate dehydrogenase E1 component subunit beta: Moror_8366.
  Enzyme N6-(S-propyldihydrolipoyl)lysine => Enzyme N6-(dihydrolipoyl)lysine + Propanoyl-CoA. Propanoyl-CoA + Enzyme N6-(dihydrolipoyl)lysine <=> CoA + Enzyme N6-(S-propyldihydrolipoyl)lysine (R10998, EC 2.3.1.168). Catalysed by 2-oxoisovalerate dehydrogenase E2 component (dihydrolipoyl transacylase): Moror_1661.
  Enzyme N6-(dihydrolipoyl)lysine => Enzyme N6-(lipoyl)lysine. Enzyme N6-(dihydrolipoyl)lysine + NAD+ <=> Enzyme N6-(lipoyl)lysine + NADH + H+ (R07618, EC 1.8.1.4). Catalysed by dihydrolipoyl dehydrogenase: Moror_5051.
  Propanoate <=> Propanoyl phosphate. ATP + Propanoate <=> ADP + Propanoyl phosphate (R01353, EC 2.7.2.1). Catalysed by acetate kinase: Moror_12370.
  beta-Alanine <=> 3-Oxopropanoate. beta-Alanine + 2-Oxoglutarate <=> 3-Oxopropanoate + L-Glutamate (R00908, EC 2.6.1.19). Catalysed by 4-aminobutyrate aminotransferase: Moror_4668.
  Acetyl-CoA => Malonyl-CoA. ATP + Acetyl-CoA + HCO3- <=> ADP + Orthophosphate + Malonyl-CoA (R00742, EC 6.4.1.2). Catalysed by acetyl-CoA carboxylase / biotin carboxylase 1: Moror_14123.
  (S)-Methylmalonate semialdehyde => Propanoyl-CoA. (S)-Methylmalonate semialdehyde + CoA + NAD+ <=> Propanoyl-CoA + CO2 + NADH + H+ (R00935, EC 1.2.1.27). Catalysed by malonate-semialdehyde dehydrogenase (acetylating) / methylmalonate-semialdehyde dehydrogenase: Moror_461.
  Succinate <=> Succinyl-CoA. GTP + Succinate + CoA <=> GDP + Orthophosphate + Succinyl-CoA (R00432, EC 6.2.1.4). Catalysed by succinyl-CoA synthetase alpha subunit: Moror_925; succinyl-CoA synthetase beta subunit: Moror_220.

[Modules complete in this genome]
  Malonate semialdehyde pathway, propanoyl-CoA => acetyl-CoA (M00013)
